Myo-inositol biosynthesis in Rostratula benghalensis

Class: Polyol metabolism. Proteins placed by automatic annotation (unreviewed entries).

Sub-pathway: myo-inositol from D-glucose 6-phosphate
Step 1 of 2: inositol-3-phosphate synthase (EC 5.5.1.4). Genes: Isyna1a (ROSBEN_R15116, A0A7L0DQP6)
  D-glucose 6-phosphate = 1D-myo-inositol 3-phosphate [RHEA:10716]
Step 2 of 2: inositol-phosphate phosphatase (EC 3.1.3.25). Genes: Impa2 (ROSBEN_R07971, A0A7L0D068)
  a myo-inositol phosphate + H2O = myo-inositol + phosphate [RHEA:24056]

Not placed at a step:
Other members. Genes: Impa1 (ROSBEN_R12763, A0A7L0D7T4)
